One subsystem of EMBL GEMs Magnetospirillum caucaseum SO 1, a genome-scale metabolic model of Magnetospirillum caucaseum SO 1: 27 reactions and 6 genes.
The model file names no subsystems; reactions are grouped by the subsystem or pathway that their identifiers have in BiGG, VMH, KEGG or MetaCyc, so a group may be only a fragment of its pathway.

1. Acetoacetate transport via proton symport
   Acetoacetate [extracellular space] + H+ [extracellular space] ⇌ Acetoacetate [cytosol] + H+ [cytosol]

2. Acetaldehyde reversible transport
   Acetaldehyde [extracellular space] ⇌ Acetaldehyde [cytosol]
   Genes: none (spontaneous)

3. D arabinose reversible transport
   D Arabinose [extracellular space] ⇌ D Arabinose [cytosol]

4. Aspartate transport via proton symport (2 H)
   L-Aspartate [extracellular space] + 2 H+ [extracellular space] → L-Aspartate [cytosol] + 2 H+ [cytosol]
   Genes: WP_008615662.1

5. Butyrate transport via proton symport, reversible
   Butyrate (n-C4:0) [extracellular space] + H+ [extracellular space] ⇌ Butyrate (n-C4:0) [cytosol] + H+ [cytosol]

6. Benzoate transport (diffusion)
   Benzoate [extracellular space] ⇌ Benzoate [cytosol]
   Genes: none (spontaneous)

7. CO2 transporter via diffusion
   CO2 [extracellular space] ⇌ CO2 [cytosol]
   Genes: none (spontaneous)

8. D lactate transport via proton symport
   H+ [extracellular space] + D-Lactate [extracellular space] ⇌ H+ [cytosol] + D-Lactate [cytosol]
   Genes: WP_040476019.1

9. Deoxyribose transport via ABC system
   ATP [cytosol] + H2O [cytosol] + Deoxyribose [extracellular space] → ADP [cytosol] + H+ [cytosol] + Phosphate [cytosol] + Deoxyribose [cytosol]

10. Ethanolamine transport via diffusion  extracellular
   Ethanolamine [extracellular space] ⇌ Ethanolamine [cytosol]

11. Fumarate transport via proton symport (2 H)
   Fumarate [extracellular space] + 2 H+ [extracellular space] → Fumarate [cytosol] + 2 H+ [cytosol]
   Genes: WP_008615662.1

12. Glycolate transport via proton symport, reversible
   Glycolate [extracellular space] + H+ [extracellular space] ⇌ Glycolate [cytosol] + H+ [cytosol]
   Genes: WP_040476019.1

13. H2O transport via diffusion
   H2O [extracellular space] ⇌ H2O [cytosol]
   Genes: none (spontaneous)

14. H2St
   Hydrogen sulfide [extracellular space] ⇌ Hydrogen sulfide [cytosol]
   Genes: none (spontaneous)

15. Potassium reversible transport  via proton symport
   H+ [extracellular space] + Potassium [extracellular space] → H+ [cytosol] + Potassium [cytosol]
   Genes: WP_008614884.1 or WP_008616435.1

16. L lactate reversible transport via proton symport
   H+ [extracellular space] + L-Lactate [extracellular space] ⇌ H+ [cytosol] + L-Lactate [cytosol]
   Genes: WP_040476019.1

17. Malate transport via proton symport (2 H)
   2 H+ [extracellular space] + L-Malate [extracellular space] → 2 H+ [cytosol] + L-Malate [cytosol]
   Genes: WP_008615662.1

18. Methanol diffusion
   Methanol [extracellular space] ⇌ Methanol [cytosol]

19. Ammonia reversible transport
   Ammonium [extracellular space] ⇌ Ammonium [cytosol]
   Genes: none (spontaneous)

20. NO transport (diffusion)
   Nitric oxide [extracellular space] ⇌ Nitric oxide [cytosol]

21. O2 transport  diffusion
   O2 [extracellular space] ⇌ O2 [cytosol]
   Genes: none (spontaneous)

22. Phosphate reversible transport via symport
   H+ [extracellular space] + Phosphate [extracellular space] ⇌ H+ [cytosol] + Phosphate [cytosol]
   Genes: WP_008618772.1

23. SO4t4 2
   2 Sodium [extracellular space] + Sulfate [extracellular space] → 2 Sodium [cytosol] + Sulfate [cytosol]
   Genes: WP_008617905.1

24. Spermidine transport out via proton antiport
   Spermidine [cytosol] + H+ [extracellular space] → H+ [cytosol] + Spermidine [extracellular space]

25. Succinate transport via proton symport (2 H)
   2 H+ [extracellular space] + Succinate [extracellular space] → 2 H+ [cytosol] + Succinate [cytosol]
   Genes: WP_008615662.1

26. Thymidine transport in via sodium symport
   Sodium [extracellular space] + Thymidine [extracellular space] → Sodium [cytosol] + Thymidine [cytosol]

27. Urea transport via facilitate diffusion
   Urea [extracellular space] ⇌ Urea [cytosol]

Genes: WP_008615662.1, WP_040476019.1, WP_008614884.1, WP_008616435.1, WP_008618772.1, WP_008617905.1

Subsystem: Transport, extracellular